Dimethylallyl diphosphate biosynthesis in Candidatus Chryseobacterium massiliense

Class: Isoprenoid biosynthesis. Proteins placed by automatic annotation (unreviewed entries).

Other members. Genes: DRF68_07755 (A0A3D9BCP8)
